Organism: Pan paniscus
Source: Rat Genome Database Pathway Ontology annotations
Evidence codes: ISO sequence orthology

Genes annotated directly (22):
- DNAJC6 (DnaJ heat shock protein family (Hsp40) member C6): ISO PMID:22763746
- DNM3 (dynamin 3): ISO PMID:22763746
- EPS15 (epidermal growth factor receptor pathway substrate 15): ISO PMID:22763746
- AP2M1 (adaptor related protein complex 2 subunit mu 1): ISO PMID:22763746
- AP2A1 (adaptor related protein complex 2 subunit alpha 1): ISO PMID:22763746
- EPN1 (epsin 1): ISO PMID:22763746
- DNMBP (dynamin binding protein): ISO PMID:22763746
- SNAP91 (synaptosome associated protein 91): ISO PMID:22763746
- SYNJ1 (synaptojanin 1): ISO PMID:22763746
- CLTA (clathrin light chain A): ISO PMID:22763746
- AP2S1 (adaptor related protein complex 2 subunit sigma 1): ISO PMID:22763746
- SH3GL3 (SH3 domain containing GRB2 like 3, endophilin A3): ISO PMID:22763746
- DNM1 (dynamin 1): ISO PMID:22763746
- SH3GL1 (SH3 domain containing GRB2 like 1, endophilin A2): ISO PMID:22763746
- CLTB (clathrin light chain B): ISO PMID:22763746
- CLTC (clathrin heavy chain): ISO PMID:22763746
- HSPA8 (heat shock protein family A (Hsp70) member 8): ISO PMID:22763746
- ITSN1 (intersectin 1): ISO PMID:22763746
- SH3GL2 (SH3 domain containing GRB2 like 2, endophilin A1): ISO PMID:22763746
- AP2B1 (adaptor related protein complex 2 subunit beta 1): ISO PMID:22763746
- AP2A2 (adaptor related protein complex 2 subunit alpha 2): ISO PMID:22763746
- PIP5K1C (phosphatidylinositol-4-phosphate 5-kinase type 1 gamma): ISO PMID:22763746

Pathway: clathrin-dependent synaptic vesicle endocytosis
Clathrin-dependent endocytosis is a major route for synaptic vesicle endocytosis.
Identifier: PW:0002432
Parent terms: is a synaptic vesicle endocytosis pathway
Child terms with annotated genes: altered clathrin-dependent synaptic vesicle endocytosis (2)
